Sulfur relay system - Marinomonas rhizomae
KEGG pathway mrhi04122
Organism: Marinomonas rhizomae (Prokaryotes > Bacteria > other Gammaproteobacteria > Marinomonas)
Derived from the reference map by orthology, which does not show that the pathway is active here.
Only part of this genome's gene assignments is listed here.
Class: Genetic Information Processing > Folding, sorting and degradation

## Genes
- mnmA (KDW99_14805): tRNA-uridine 2-sulfurtransferase [K00566; EC 2.8.1.13]
- thiI (KDW99_17495): tRNA uracil 4-sulfurtransferase [K03151; EC 2.8.1.4]
- thiS (KDW99_10985): sulfur carrier protein [K03154]
- moaC (KDW99_09390): cyclic pyranopterin monophosphate synthase [K03637; EC 4.6.1.17]
- moaB (KDW99_05665): molybdopterin adenylyltransferase [K03638; EC 2.7.7.75]
- moaA (KDW99_05670): GTP 3',8-cyclase [K03639; EC 4.1.99.22]
- tusD (KDW99_14715): tRNA 2-thiouridine synthesizing protein D [K07235; EC 2.8.1.-]
- KDW99_14725: hypothetical protein [K07237]
- moeB (KDW99_14595): molybdopterin-synthase adenylyltransferase [K21029; EC 2.7.7.80]
